# Phytohormone action > gibberellin > perception and signal transduction > receptor protein (GID1)

Organism: Manihot esculenta
Source: MapMan bin assignment (MapMan store resource 540)

Genes assigned to this bin (4):
LOC110612013, LOC110615466, LOC110620052, LOC110622786

Identifier: 11.6.2.1
Parent bin: Phytohormone action > gibberellin > perception and signal transduction
